Arginine biosynthesis II (acetyl cycle)

Organism: Marchantia polymorpha
Source: Plant Reactome R-MPO-1119622; GO: obsolete L-arginine biosynthetic process via ornithine (GO:0042450)

Inferred computationally, by protein orthology, from the curated rice pathway; names of forms and residue numbers follow that pathway's proteins.

Part of: Amino acid biosynthesis

Steps, following the curated links (steps without a link are placed after those that make their inputs):

1. L-Glu converts to NAcGlu
Inputs: L-Glu + Ac-CoA
Outputs: NAcGlu + CoA-SH
Compartment: plastid stroma
Catalyst: Homologues of Aminoacid-N-acetyltransferase, L-glutamate N-acetyltransferase activity, acting on acetyl-CoA as donor (EC 2.3.1.1)
Where:
  L-Glu = L-glutamate(1-)
  Ac-CoA = acetyl-CoA(4-)
  NAcGlu = N-acetyl-L-glutamic acid
  CoA-SH = coenzyme A(4-)
  Homologues of Aminoacid-N-acetyltransferase = any of Mp5g02370, Mp4g13070
Next: step 2

2. Conversion of NAcGlu to N-acetylglutamyl phosphate
Inputs: NAcGlu + ATP
Outputs: N-acetylglutamyl-phosphate + ADP
Compartment: plastid stroma
Catalyst: Mp2g04140, acetylglutamate kinase activity (EC 2.7.2.8)
Where:
  N-acetylglutamyl-phosphate = N-acetyl-L-gamma-glutamyl phosphate
Next: step 3

3. Conversion of N-acetylglutamyl phosphate to N-acetyl-L-glutamate-5-semialdehyde
Inputs: N-acetylglutamyl-phosphate + NADPH
Outputs: N-acetyl-L-glutamate 5-semialdehyde + NADP+ + Pi
Compartment: plastid stroma
Catalyst: Mp1g08140, N-acetyl-gamma-glutamyl-phosphate reductase (NADP+) activity (EC 1.2.1.38)
Where:
  N-acetyl-L-glutamate 5-semialdehyde = 2-acetamido-5-oxopentanoic acid
Next: step 4

4. Conversion of L-Glu to N-acetyl-L-ornithine
Inputs: L-Glu + N-acetyl-L-glutamate 5-semialdehyde
Outputs: N-acetyl-L-ornithine + 2OG
Compartment: plastid stroma
Catalyst: Mp8g07290, aspartate-semialdehyde dehydrogenase (NADP+) activity (EC 1.2.1.11)
Where:
  N-acetyl-L-ornithine = N(2)-acetyl-L-ornithine
  2OG = 2-oxoglutarate(2-)
Next: step 5
Leads on, in another pathway, to: Synthesis of L-Ornithine catalyzed by deacetylase (in Arginine biosynthesis)

5. Synthesis of L-Ornithine catalyzed by acetyltransferase
Inputs: N-acetyl-L-ornithine + L-Glu
Outputs: L-Orn + NAcGlu
Compartment: plastid stroma
Catalyst: Mp2g15300, L-glutamate N-acetyltransferase activity, acting on acetyl-L-ornithine as donor (EC 2.3.1.35)
Where:
  L-Orn = L-ornithinium(1+)
Next: step 6
Leads on, in another pathway, to: ornithine carbamoyltransferase (in Proline biosynthesis V (from arginine)); Conversion of L-Ornithine to L-citrulline (in Arginine biosynthesis); ornithine carbamoyltransferase (L-ornithine to L-citrulline) (in Citrulline biosynthesis)

6. Ornithine carbamoyltransferase
Inputs: L-Orn + CAP
Outputs: L-Cit + Pi
Compartment: plastid stroma
Where:
  CAP = carbamoyl phosphate
  L-Cit = L-citrulline zwitterion

7. Conversion of L-citrulline to L-argininosuccinate
Inputs: L-Asp + L-Cit + ATP
Outputs: N-(L-Arginino)succinate + PPi + adenosine 5'-monophosphate
Compartment: plastid stroma
Catalyst: Mp6g18190, argininosuccinate synthase activity (EC 6.3.4.5)
Where:
  L-Asp = L-aspartate(1-)
  N-(L-Arginino)succinate = (N(omega)-L-arginino)succinate(1-)
Follows, from another pathway: Conversion of L-Ornithine to L-citrulline (in Arginine biosynthesis)

Participating genes (7): Mp1g08140, Mp2g04140, Mp2g15300, Mp4g13070, Mp5g02370, Mp6g18190, Mp8g07290